# Cyanoamino acid metabolism - Opitutus terrae
KEGG pathway ote00460
Organism: Opitutus terrae (Prokaryotes > Bacteria > Verrucomicrobiota > Opitutus)
Derived from the reference map by orthology, which does not show that the pathway is active here.
Class: Metabolism > Metabolism of other amino acids

Reactions
- L-Asparagine => L-Aspartate. L-Asparagine + H2O <=> L-Aspartate + Ammonia (R00485, EC 3.5.1.1). Catalysed by L-asparaginase: Oter_1145; L-asparaginase / beta-aspartyl-peptidase: Oter_4294.
- 3-Cyano-L-alanine => gamma-Glutamyl-beta-cyanoalanine. 3-Cyano-L-alanine + L-Glutamate <=> gamma-Glutamyl-beta-cyanoalanine + H2O (R03970, EC 2.3.2.2). Catalysed by gamma-glutamyltranspeptidase / glutathione hydrolase: Oter_3042.
- 3-Aminopropiononitrile => gamma-Glutamyl-beta-aminopropiononitrile. 3-Aminopropiononitrile + L-Glutamate <=> gamma-Glutamyl-beta-aminopropiononitrile + H2O (R03971, EC 2.3.2.2). Catalysed by gamma-glutamyltranspeptidase / glutathione hydrolase: Oter_3042.
- Dhurrin => (S)-4-Hydroxymandelonitrile. Dhurrin + H2O <=> (S)-4-Hydroxymandelonitrile + beta-D-Glucose (R10035, EC 3.2.1.21). Catalysed by beta-glucosidase: Oter_3219, Oter_2190, Oter_1375, Oter_0817, Oter_0270, Oter_3351; beta-glucosidase: Oter_3623.
- Glycine <=> L-Serine. 5,10-Methylenetetrahydrofolate + Glycine + H2O <=> Tetrahydrofolate + L-Serine (R00945, EC 2.1.2.1). Catalysed by glycine hydroxymethyltransferase: Oter_4027.
- Prunasin => Mandelonitrile. Prunasin + H2O <=> Mandelonitrile + D-Glucose (R02558, EC 3.2.1.21). Catalysed by beta-glucosidase: Oter_3219, Oter_2190, Oter_1375, Oter_0817, Oter_0270, Oter_3351; beta-glucosidase: Oter_3623.
- Amygdalin => Prunasin. Prunasin + D-Glucose <=> Amygdalin + H2O (R02985, EC 3.2.1.21). Catalysed by beta-glucosidase: Oter_3219, Oter_2190, Oter_1375, Oter_0817, Oter_0270, Oter_3351; beta-glucosidase: Oter_3623.
- Lotaustralin => (2R)-2-Hydroxy-2-methylbutanenitrile. Lotaustralin + H2O <=> (2R)-2-Hydroxy-2-methylbutanenitrile + beta-D-Glucose (R10039, EC 3.2.1.21). Catalysed by beta-glucosidase: Oter_3219, Oter_2190, Oter_1375, Oter_0817, Oter_0270, Oter_3351; beta-glucosidase: Oter_3623.
- Linamarin => Acetone cyanohydrin. Linamarin + H2O <=> Acetone cyanohydrin + beta-D-Glucose (R10040, EC 3.2.1.21). Catalysed by beta-glucosidase: Oter_3219, Oter_2190, Oter_1375, Oter_0817, Oter_0270, Oter_3351; beta-glucosidase: Oter_3623.
